# A6HCF5
Organism: Rattus norvegicus (translated from human by orthology)
Identifier: A6HCF5

Regulation collected from pathway and interaction resources:
1. Esr1 regulates transcription of A6HCF5 [HTRIdb; PMID 18414489]
2. Nr1i2 (Nuclear receptor subfamily 1 group I member 2) induces transcription of A6HCF5 [HTRI, HTRIdb, DoRothEA confidence D; PMID 19129222]